Path2Models BMID000000141787: genome-scale metabolic model of Psychrobacter sp. (strain PRwf-1)
Generated automatically from KEGG and MetaCyc with the SuBliMinaL Toolbox for the Path2Models project (PMID 24180668). The file also holds 1725 placeholder transport steps without genes, one for each metabolite, which are not listed.

The model has 1756 reactions, 3389 metabolites and 1153 genes. Metabolites by compartment: intracellular 1679, extracellular 1677, biomass 33.
The model assigns no subsystems; reactions are grouped by the KEGG pathway of their KEGG reaction, so a group may be only a fragment of its pathway. Arrows are two-way because the pipeline did not curate directions.

Subsystems (reactions, genes):
- Reactions with no subsystem: 667, 377
- Purine metabolism: 82, 82
- Pyrimidine metabolism: 52, 56
- Arginine and proline metabolism: 52, 62
- Fatty acid biosynthesis: 45, 17
- Pyruvate metabolism: 42, 62
- Fatty acid degradation: 38, 34
- Porphyrin and chlorophyll metabolism: 37, 34
- Glycolysis / Gluconeogenesis: 33, 51
- Alanine, aspartate and glutamate metabolism: 31, 46
- Phenylalanine, tyrosine and tryptophan biosynthesis: 30, 39
- Carbon fixation pathways in prokaryotes: 29, 63
- Glycine, serine and threonine metabolism: 28, 49
- Cysteine and methionine metabolism: 28, 28
- Folate biosynthesis: 28, 26
- Methane metabolism: 27, 46
- Valine, leucine and isoleucine degradation: 27, 33
- One carbon pool by folate: 27, 25
- Nicotinate and nicotinamide metabolism: 27, 28
- Citrate cycle (TCA cycle): 26, 34
- Amino sugar and nucleotide sugar metabolism: 26, 33
- Glyoxylate and dicarboxylate metabolism: 26, 43
- Butanoate metabolism: 26, 35
- Aminoacyl-tRNA biosynthesis: 26, 50
- Fatty acid elongation: 25, 20
- Valine, leucine and isoleucine biosynthesis: 24, 22
- Nitrogen metabolism: 23, 32
- Glycerophospholipid metabolism: 23, 24
- Tyrosine metabolism: 22, 27
- Histidine metabolism: 21, 31
- Vitamin B6 metabolism: 21, 13
- Propanoate metabolism: 20, 32
- Pantothenate and CoA biosynthesis: 20, 29
- Carbon fixation in photosynthetic organisms: 19, 26
- Tryptophan metabolism: 19, 21
- Ubiquinone and other terpenoid-quinone biosynthesis: 19, 14
- Lysine biosynthesis: 19, 28
- Phenylalanine metabolism: 19, 27
- Biosynthesis of unsaturated fatty acids: 16, 14
- Terpenoid backbone biosynthesis: 16, 22
- Pentose phosphate pathway: 15, 18
- Lysine degradation: 15, 22
- Biotin metabolism: 15, 14
- Peptidoglycan biosynthesis: 14, 20
- Glutathione metabolism: 13, 18
- Glycerolipid metabolism: 12, 14
- Lipopolysaccharide biosynthesis: 12, 20
- Riboflavin metabolism: 12, 16
- Fructose and mannose metabolism: 11, 13
- Benzoate degradation: 11, 19
- Sulfur metabolism: 11, 11
- alpha-Linolenic acid metabolism: 11, 11
- Thiamine metabolism: 10, 12
- beta-Alanine metabolism: 9, 13
- Steroid degradation: 8, 2
- Selenocompound metabolism: 7, 8
- Inositol phosphate metabolism: 6, 6
- Starch and sucrose metabolism: 6, 11
- D-Glutamine and D-glutamate metabolism: 6, 21
- Geraniol degradation: 6, 5
- Styrene degradation: 6, 9
- Lipoic acid metabolism: 6, 4
- Cyanoamino acid metabolism: 5, 8
- Taurine and hypotaurine metabolism: 5, 11
- C5-Branched dibasic acid metabolism: 5, 9
- Chloroalkane and chloroalkene degradation: 5, 4
- Galactose metabolism: 4, 5
- Pentose and glucuronate interconversions: 4, 10
- Synthesis and degradation of ketone bodies: 4, 8
- Tropane, piperidine and pyridine alkaloid biosynthesis: 4, 4
- Ether lipid metabolism: 4, 1
- Ascorbate and aldarate metabolism: 3, 7
- Aminobenzoate degradation: 3, 7
- Glucosinolate biosynthesis: 3, 5
- Isoquinoline alkaloid biosynthesis: 3, 5
- Nitrotoluene degradation: 3, 2
- Limonene and pinene degradation: 3, 4
- Retinol metabolism: 3, 2
- Xylene degradation: 3, 6
- Phosphonate and phosphinate metabolism: 2, 2
- D-Alanine metabolism: 2, 4
- Streptomycin biosynthesis: 2, 2
- Arachidonic acid metabolism: 2, 3
- Naphthalene degradation: 2, 2
- Caprolactam degradation: 2, 3
- Toluene degradation: 2, 5
- Dioxin degradation: 2, 6
- Chlorocyclohexane and chlorobenzene degradation: 2, 1
- Butirosin and neomycin biosynthesis: 2, 4
- Monoterpenoid biosynthesis: 2, 0
- Novobiocin biosynthesis: 1, 4
- Benzoxazinoid biosynthesis: 1, 4
- Tetracycline biosynthesis: 1, 6
- Aflatoxin biosynthesis: 1, 6
- Linoleic acid metabolism: 1, 1
- Zeatin biosynthesis: 1, 1
- Steroid hormone biosynthesis: 1, 1
- Biosynthesis of ansamycins: 1, 1
- Ethylbenzene degradation: 1, 1
- Polycyclic aromatic hydrocarbon degradation: 1, 0
- Atrazine degradation: 1, 1
- Biosynthesis of type II polyketide products: 1, 2
- Drug metabolism - other enzymes: 1, 1

Biomass reaction BIOMASS_REACTION: glycine + L-tyrosine zwitterion + L-aspartate(1-) + L-lysinium(1+) + L-threonine zwitterion + L-isoleucine zwitterion + L-leucine zwitterion + L-valine zwitterion + L-argininium(1+) + L-asparagine zwitterion + glutamate(1-) + L-glutamine zwitterion + L-proline + L-histidine zwitterion + L-alanine zwitterion + L-serine + L-cysteine zwitterion + L-methionine zwitterion + L-phenylalanine + L-tryptophan zwitterion + AMP + GMP(3-) + CMP + UMP(2-) + dAMP + dGMP(2-) + dCMP(2-) + dTMP + glycogen + ATP => ADP + phosphate + biomass